One subsystem of GAPFILLING (hanpo-GEM), a genome-scale metabolic model of Ogataea polymorpha: 20 reactions and 24 genes.

reaction | equation | compartment | EC | gene rule | PMID
D-fructose 1-phosphate D-glyceraldehyde-3-phosphate-lyase | D-fructose 1-phosphate ⇌ D-glyceraldehyde + dihydroxyacetone phosphate | cytoplasm | 4.1.2.13 | Hanpo2_100096 | -
fructose-bisphosphate aldolase | D-fructose 1,6-bisphosphate ⇌ dihydroxyacetone phosphate + glyceraldehyde 3-phosphate | cytoplasm | 4.1.2.13 | Hanpo2_100096 | -
sedoheptulose 1,7-bisphosphate D-glyceraldehyde-3-phosphate-lyase | sedoheptulose 1,7-bisphosphate ⇌ D-erythrose 4-phosphate + dihydroxyacetone phosphate | cytoplasm | 4.1.2.13 | Hanpo2_100096 | -
transaldolase | glyceraldehyde 3-phosphate + sedoheptulose 7-phosphate ⇌ D-erythrose 4-phosphate + D-fructose 6-phosphate | cytoplasm | 2.2.1.2 | Hanpo2_17502 or Hanpo2_17504 | -
transketolase 2 | D-erythrose 4-phosphate + D-xylulose 5-phosphate ⇌ D-fructose 6-phosphate + glyceraldehyde 3-phosphate | cytoplasm | 2.2.1.1 | Hanpo2_103232 or Hanpo2_16032 or Hanpo2_95557 | -
glucose-6-phosphate isomerase | D-glucose 6-phosphate ⇌ D-fructose 6-phosphate | cytoplasm | 5.3.1.9 | Hanpo2_15567 | -
phosphofructokinase | ATP + D-fructose 6-phosphate → ADP + D-fructose 1,6-bisphosphate + H+ | cytoplasm | 2.7.1.11 | (Hanpo2_16992 and Hanpo2_15722) or Hanpo2_15722 or Hanpo2_16992 | -
fructose-bisphosphatase | D-fructose 1,6-bisphosphate + H2O → D-fructose 6-phosphate + phosphate | cytoplasm | 3.1.3.11 | Hanpo2_16585 | -
transketolase 1 | D-xylulose 5-phosphate + ribose-5-phosphate ⇌ glyceraldehyde 3-phosphate + sedoheptulose 7-phosphate | cytoplasm | 2.2.1.1 | Hanpo2_103232 or Hanpo2_16032 or Hanpo2_95557 | -
phosphofructokinase (s7p) | ATP + sedoheptulose 7-phosphate → ADP + H+ + sedoheptulose 1,7-bisphosphate | cytoplasm | 2.7.1.11 | (Hanpo2_16992 and Hanpo2_15722) or Hanpo2_15722 or Hanpo2_16992 | -
deoxyribokinase | 2-deoxy-D-ribose + ATP → 2-deoxy-D-ribose 5-phosphate + ADP + H+ | cytoplasm | 2.7.1.15 | Hanpo2_16034 | -
glucose 6-phosphate dehydrogenase | D-glucose 6-phosphate + NADP(+) → 6-O-phosphono-D-glucono-1,5-lactone + H+ + NADPH | cytoplasm | 1.1.1.49 | Hanpo2_16324 | -
6-phosphogluconolactonase | 6-O-phosphono-D-glucono-1,5-lactone + H2O → 6-phospho-D-gluconate + H+ | cytoplasm | 3.1.1.31 | Hanpo2_75091 or Hanpo2_91784 | -
phosphogluconate dehydrogenase | 6-phospho-D-gluconate + NADP(+) → carbon dioxide + D-ribulose 5-phosphate + NADPH | cytoplasm | 1.1.1.44 | Hanpo2_17455 | -
ribose-5-phosphate isomerase | D-ribulose 5-phosphate ⇌ ribose-5-phosphate | cytoplasm | 5.3.1.6 | Hanpo2_15401 or Hanpo2_6412 | -
phosphopentomutase | alpha-D-ribose 1-phosphate(2-) ⇌ ribose-5-phosphate | cytoplasm | 5.4.2.2, 5.4.2.7 | Hanpo2_102034 or Hanpo2_75847 | -
phosphoribosylpyrophosphate synthetase | ATP + ribose-5-phosphate → AMP + H+ + PRPP | cytoplasm | 2.7.6.1 | (Hanpo2_91557 and Hanpo2_101532) or Hanpo2_101532 or Hanpo2_81312 or Hanpo2_82340 or Hanpo2_91557 | -
ribulose 5-phosphate 3-epimerase | D-ribulose 5-phosphate ⇌ D-xylulose 5-phosphate | cytoplasm | 5.1.3.1 | Hanpo2_48948 | -
phosphoglucomutase | D-glucose 6-phosphate ⇌ D-glucose 1-phosphate | cytoplasm | 5.4.2.2 | Hanpo2_102034 | -
ribokinase | ATP + D-ribose → ADP + H+ + ribose-5-phosphate | cytoplasm | 2.7.1.15 | Hanpo2_16034 | -

Genes: Hanpo2_75091, Hanpo2_91784, Hanpo2_100096, Hanpo2_16034, Hanpo2_16585, Hanpo2_16324, Hanpo2_15567, Hanpo2_16992, Hanpo2_15722, Hanpo2_102034, Hanpo2_17455, Hanpo2_75847, Hanpo2_91557, Hanpo2_101532, Hanpo2_81312, Hanpo2_82340, Hanpo2_15401, Hanpo2_6412, Hanpo2_48948, Hanpo2_17502, Hanpo2_17504, Hanpo2_103232, Hanpo2_16032, Hanpo2_95557

Subsystem: Pentose phosphate pathway